1,2-propanediol degradation in Bacillus thermotolerans

Class: Polyol metabolism. Proteins placed by automatic annotation (unreviewed entries).

Member: phosphate propanoyltransferase (EC 2.3.1.222). Genes: QY95_03868 (A0A0F5HNW8)
  propanoyl-CoA + phosphate = propanoyl phosphate + CoA [RHEA:28046]
